Purine metabolism in Haloferax volcanii DS2
Subsystem of KBase model GCF_000025685.1, a genome-scale metabolic model of Haloferax volcanii DS2. It holds 38 reactions and 33 genes.
The model file names no subsystems; reactions are grouped by the subsystem or pathway that their identifiers have in BiGG, VMH, KEGG or MetaCyc, so a group may be only a fragment of its pathway.

reaction | equation | compartment | EC | gene rule | PMID
ATP:AMP phosphotransferase | ATP + AMP + H+ ⇌ 2 ADP | cytosol | 2.7.4.3 | HVO_RS16740 | -
1-(5-Phospho-D-ribosyl)-5-amino-4-imidazolecarboxylate carboxy-lyase | H+ + 5'-Phosphoribosyl-4-carboxy-5-aminoimidazole → CO2 + AIR | cytosol | 4.1.1.21 | (purE [HVO_RS09380] and HVO_RS09375) or HVO_RS09375 or purE [HVO_RS09380] | -
2-(Formamido)-N1-(5-phosphoribosyl)acetamidine cyclo-ligase (ADP-forming) | ATP + 5'-Phosphoribosylformylglycinamidine ⇌ ADP + Phosphate + H+ + AIR | cytosol | 6.3.3.1 | purM [HVO_RS12180] | -
rxn04457 | 5-Hydroxy-2-oxo-4-ureido-2,5-dihydro-1H-imidazole-5-carboxylate → CO2 + (R)-Allantoin | cytosol | - | - | -
5-phosphoribosylamine:diphosphate phospho-alpha-D-ribosyltransferase (glutamate-amidating) | H2O + L-Glutamine + PRPP → PPi + L-Glutamate + H+ + 5-Phosphoribosylamine | cytosol | 2.4.2.14 | purF [HVO_RS17850] | -
5-Phospho-D-ribosylamine:glycine ligase (ADP-forming) | ATP + Glycine + 5-Phosphoribosylamine → ADP + Phosphate + H+ + GAR | cytosol | 6.3.4.13 | HVO_RS16915 and purD [HVO_RS12665] | -
10-Formyltetrahydrofolate:5'-phosphoribosylglycinamide formyltransferase | 10-Formyltetrahydrofolate + GAR → H+ + Tetrahydrofolate + N-Formyl-GAR | cytosol | 2.1.2.2 | - | -
10-Formyltetrahydrofolate:5'-phosphoribosyl-5-amino-4-imidazolecarboxamide formyltransferase | 10-Formyltetrahydrofolate + AICAR ⇌ Tetrahydrofolate + FAICAR | cytosol | 2.1.2.3 | purH [HVO_RS09910] | -
IMP 1,2-hydrolase (decyclizing) | H2O + IMP ⇌ FAICAR | cytosol | 2.1.2.3, 3.5.4.10 | purH [HVO_RS09910] or HVO_RS04755 | -
5'-Phosphoribosylformylglycinamide:L-glutamine amido-ligase (ADP-forming) | H2O + ATP + L-Glutamine + N-Formyl-GAR → ADP + Phosphate + L-Glutamate + H+ + 5'-Phosphoribosylformylglycinamidine | cytosol | 6.3.5.3 | purL [HVO_RS09725] and purQ [HVO_RS15225] and purS [HVO_RS15230] | -
ATP:GDP phosphotransferase | ATP + GDP ⇌ ADP + GTP | cytosol | 2.7.4.6 | ndk [HVO_RS17940] | -
IMP:L-aspartate ligase (GDP-forming) | GTP + L-Aspartate + IMP → Phosphate + GDP + 2 H+ + Adenylosuccinate | cytosol | 6.3.4.4 | HVO_RS10140 | -
N6-(1,2-dicarboxyethyl)AMP AMP-lyase (fumarate-forming) | Adenylosuccinate ⇌ AMP + Fumarate | cytosol | 4.3.2.2 | purB [HVO_RS09905] | -
1-(5'-Phosphoribosyl)-5-amino-4-(N-succinocarboxamide)-imidazole AMP-lyase | SAICAR ⇌ H+ + Fumarate + AICAR | cytosol | 4.3.2.2 | purB [HVO_RS09905] | -
GMP:diphosphate 5-phospho-alpha-D-ribosyltransferase | PRPP + Guanine → PPi + H+ + GMP | cytosol | 2.4.2.22, 2.4.2.7, 2.4.2.8 | HVO_RS08040 | -
ATP:GMP phosphotransferase | ATP + H+ + GMP → ADP + GDP | cytosol | 2.7.4.8 | - | -
1-(5-Phosphoribosyl)-5-amino-4-carboxyimidazole:L-aspartate ligase (ADP-forming) | ATP + L-Aspartate + 5'-Phosphoribosyl-4-carboxy-5-aminoimidazole → ADP + Phosphate + H+ + SAICAR | cytosol | 6.3.2.6 | HVO_RS15250 | -
ATP:IDP phosphotransferase | ATP + IDP ⇌ ADP + ITP | cytosol | 2.7.4.6 | ndk [HVO_RS17940] | -
ATP:dGDP phosphotransferase | ATP + dGDP ⇌ ADP + dGTP | cytosol | 2.7.4.6 | ndk [HVO_RS17940] | -
dGTP triphosphohydrolase | H2O + dGTP ⇌ Deoxyguanosine + Triphosphate | cytosol | 3.1.5.1 | HVO_RS16670 | -
ADPribose ribophosphohydrolase | H2O + ADPribose → AMP + 2 H+ + ribose-5-phosphate | cytosol | 3.6.1.-, 3.6.1.13, 3.6.1.21 | HVO_RS14285 and HVO_RS14045 | -
ATP:sulfate adenylyltransferase | ATP + Sulfate ⇌ PPi + APS | cytosol | 2.7.7.4 | HVO_RS09880 | -
ATP diphosphate-lyase (cyclizing; 3',5'-cyclic-AMP-forming) | ATP → PPi + H+ + cAMP | cytosol | 4.6.1.1 | cyaB [HVO_RS12620] or cyaB [HVO_RS12620] | -
Urea amidohydrolase | H2O + 2 H+ + Urea → CO2 + 2 NH3 | cytosol | 3.5.1.5 | (ureC [HVO_RS05425] and HVO_RS05430 and HVO_RS05420) or (ureG [HVO_RS05435] and HVO_RS05450 and HVO_RS05440) | -
ATP:dAMP phosphotransferase | ATP + H+ + dAMP ⇌ ADP + dADP | cytosol | 2.7.4.11, 2.7.4.3 | HVO_RS16740 | -
ATP:dADP phosphotransferase | ATP + dADP ⇌ ADP + dATP | cytosol | 2.7.4.6 | ndk [HVO_RS17940] | -
2',3'-Cyclic AMP 3'-nucleotidohydrolase | H2O + 2',3'-Cyclic AMP → H+ + 3'-AMP | cytosol | 3.1.4.16 | HVO_RS17660 | -
2',3'-Cyclic GMP 3'-nucleotidohydrolase | H2O + 2',3'-Cyclic GMP → H+ + Gp | cytosol | 3.1.4.16 | HVO_RS17660 | -
IMP:NAD+ oxidoreductase | H2O + NAD + IMP ⇌ NADH + H+ + XMP | cytosol | 1.1.1.205 | guaB [HVO_RS10820] | -
Xanthosine-5'-phosphate:ammonia ligase (AMP-forming) | ATP + NH3 + XMP → PPi + AMP + 3 H+ + GMP | cytosol | 6.3.4.1, 6.3.5.2 | - | -
2'-Deoxyguanosine 5'-triphosphate:oxydized-thioredoxin 2'-oxidoreductase | GTP + trdrd → H2O + dGTP + trdox | cytosol | 1.17.4.2 | - | -
2'-Deoxyadenosine 5'-triphosphate:oxydized-thioredoxin 2'-oxidoreductase | ATP + trdrd → H2O + dATP + trdox | cytosol | 1.17.4.2 | - | -
Adenosine ribohydrolase | H2O + Adenosine → D-Ribose + Adenine | cytosol | 3.2.2.1, 3.2.2.7, 3.2.2.8 | - | -
Adenine aminohydrolase | H2O + H+ + Adenine → NH3 + HYXN | cytosol | 3.5.4.2 | ade [HVO_RS01520] | -
hypoxanthine:NAD+ oxidoreductase | H2O + NAD + HYXN ⇌ NADH + H+ + XAN | cytosol | 1.17.1.4 | HVO_RS01485 | -
xanthine:NAD+ oxidoreductase | H2O + NAD + XAN → NADH + H+ + Urate | cytosol | 1.1.1.204, 1.17.1.4 | HVO_RS01485 | -
XMP:pyrophosphate phosphoribosyltransferase | PRPP + XAN → PPi + H+ + XMP | cytosol | 2.4.2.22, 2.4.2.8 | HVO_RS08040 | -
AMP:diphosphate phospho-D-ribosyltransferase | PRPP + Adenine → PPi + AMP + H+ | cytosol | 2.4.2.7, 2.4.2.8 | hpt [HVO_RS09845] and hpt [HVO_RS15515] | -